Thiamine diphosphate biosynthesis in Pengzhenrongella sicca

Class: Cofactor biosynthesis. Proteins placed by automatic annotation (unreviewed entries).

Sub-pathway: 4-amino-2-methyl-5-diphosphomethylpyrimidine from 5-amino-1-(5-phospho-D-ribosyl)imidazole
Step 2 of 3: hydroxymethylpyrimidine kinase (EC 2.7.1.49); phosphooxymethylpyrimidine kinase (EC 2.7.4.7). Genes: thiD (J4E96_10835, A0A8A4ZDY1)
  4-amino-5-hydroxymethyl-2-methylpyrimidine + ATP = 4-amino-2-methyl-5-(phosphooxymethyl)pyrimidine + ADP + H(+) [RHEA:23096]
  4-amino-2-methyl-5-(phosphooxymethyl)pyrimidine + ATP = 4-amino-2-methyl-5-(diphosphooxymethyl)pyrimidine + ADP [RHEA:19893]

Sub-pathway: 4-methyl-5-(2-phosphoethyl)-thiazole from 5-(2-hydroxyethyl)-4-methylthiazole
Step 1 of 1: hydroxyethylthiazole kinase (EC 2.7.1.50). Genes: thiM (J4E96_10825, A0A8A4ZBD9)
  5-(2-hydroxyethyl)-4-methylthiazole + ATP = 4-methyl-5-(2-phosphooxyethyl)-thiazole + ADP + H(+) [RHEA:24212]

Sub-pathway: thiamine phosphate from 4-amino-2-methyl-5-diphosphomethylpyrimidine and 4-methyl-5-(2-phosphoethyl)-thiazole
Step 1 of 1: thiamine phosphate synthase (EC 2.5.1.3). Genes: thiE (J4E96_10830, A0A8A4ZBP1)
  2-[(2R,5Z)-2-carboxy-4-methylthiazol-5(2H)-ylidene]ethyl phosphate + 4-amino-2-methyl-5-(diphosphooxymethyl)pyrimidine + 2 H(+) = thiamine phosphate + CO2 + diphosphate [RHEA:47844]
  2-(2-carboxy-4-methylthiazol-5-yl)ethyl phosphate + 4-amino-2-methyl-5-(diphosphooxymethyl)pyrimidine + 2 H(+) = thiamine phosphate + CO2 + diphosphate [RHEA:47848]
  4-methyl-5-(2-phosphooxyethyl)-thiazole + 4-amino-2-methyl-5-(diphosphooxymethyl)pyrimidine + H(+) = thiamine phosphate + diphosphate [RHEA:22328]

Sub-pathway: thiamine diphosphate from thiamine phosphate
Step 1 of 1: thiamine-phosphate kinase (EC 2.7.4.16). Genes: thiL (J4E96_15050, A0A8A4ZJK9)
  thiamine phosphate + ATP = thiamine diphosphate + ADP [RHEA:15913]
